MapMan bin: RNA processing > RNA 3'-end processing > mRNA polyadenylation > Cleavage Stimulatory Factor (CstF) complex > component ESP1
Species: Actinidia chinensis
Database: MapMan bin assignment (PLAZA 5.0)
Identifier: 16.3.1.3.4
Parent bin: RNA processing > RNA 3'-end processing > mRNA polyadenylation > Cleavage Stimulatory Factor (CstF) complex

Genes assigned to this bin (2):
- Actinidia18931
- Actinidia35090
